Organism: Oryza sativa Kitaake
Source: MapMan bin assignment (PLAZA 5.0)

Genes assigned to this bin (2):
- OsKitaake06g010800
- OsKitaake12g049700

MapMan bin: Protein homeostasis > protein quality control > mitochondrial Hsp70 chaperone system > co-chaperone (Hsp40)
Identifier: 19.1.3.2
Parent bin: Protein homeostasis > protein quality control > mitochondrial Hsp70 chaperone system
